Oxidative phosphorylation in Nocardioides perillae

Class: Energy metabolism. Proteins placed by automatic annotation (unreviewed entries).

Member: cytochrome-c oxidase (EC 7.1.1.9). Genes: BJ989_002618 (A0A7Y9RVV2)
  4 Fe(II)-[cytochrome c] + O2 + 8 H(+)(in) = 4 Fe(III)-[cytochrome c] + 2 H2O + 4 H(+)(out) [RHEA:11436]
